folate transformations III (E. coli)

Organism: Dokdonia sp. MED134
Source: GCF_000152925Cyc (gene list; steps from MetaCyc) (computationally predicted pathway/genome database)

Steps:
1. a 5,10-methylenetetrahydrofolate + NADH + H+ <=> a 5-methyltetrahydrofolate + NAD+ (EC 1.5.1.54; RXN-22438)
   follows step 6
2. L-homocysteine + a 5-methyltetrahydrofolate => L-methionine + a tetrahydrofolate (EC 2.1.1.13; HOMOCYSMETB12-RXN)
3. glycine + a 5,10-methylenetetrahydrofolate + H2O <=> L-serine + a tetrahydrofolate (EC 2.1.2.1; GLYOHMETRANS-RXN)
   follows step 6
4. a 5,10-methylenetetrahydrofolate + dUMP => dTMP + a 7,8-dihydrofolate (EC 2.1.1.45; THYMIDYLATESYN-RXN)
   follows step 6
5. a 7,8-dihydrofolate + NADPH + H+ => a tetrahydrofolate + NADP+ (EC 1.5.1.3; DIHYDROFOLATEREDUCT-RXN)
6. glycine + a tetrahydrofolate + NAD+ => a 5,10-methylenetetrahydrofolate + ammonium + CO2 + NADH (EC 1.4.1.27; GCVMULTI-RXN)
   follows step 3, 2
7. a 5,10-methylenetetrahydrofolate + NADP+ <=> a 5,10-methenyltetrahydrofolate + NADPH (EC 1.5.1.5; METHYLENETHFDEHYDROG-NADP-RXN)
8. a (6S)-5-formyltetrahydrofolate + ATP => a 5,10-methenyltetrahydrofolate + ADP + phosphate (EC 6.3.3.2; 5-FORMYL-THF-CYCLO-LIGASE-RXN)
9. a 5,10-methenyltetrahydrofolate + H2O <=> an N10-formyltetrahydrofolate + H+ (EC 3.5.4.9; METHENYLTHFCYCLOHYDRO-RXN)
   follows step 7

Genes (9): MED134_RS07270, MED134_RS08895, MED134_RS07080, MED134_RS07085, MED134_RS00100, MED134_RS11280, MED134_RS03445, glyA, MED134_RS07230

Identifier: 1CMET2-PWY
Synonyms: N10-formyl-THF biosynthesis; N10-formyl-tetrahydrofolate biosynthesis
Pathway class: Folate Transformations
Expected taxonomic range: Fungi; Metazoa; Bacteria
References: PMID 17645794, 7868604

Summary (from the reference record of this pathway):
General Background

Folates are tripartite molecules comprising pterin, p-aminobenzoate (pABA), and glutamate moieties. In natural folates the pterin ring exists in the dihydro or tetrahydro state. Folate usually has a gamma-linked polyglutamyl tail of up to eight residues attached to the first glutamate. The one-carbon units (methyl or formyl) are either attached to the N-5 of the pterin moiety, to the N-10 of the pABA moiety or bridged in between these two (e.g., 5,10-methenyl or methylene-THF). 10-formyl-tetrahydrofolates are involved in tetrahydrofolate, purine and formate synthesis [PMID 7868604, 17645794].

About This Pathway

The formation of the formyl and methyl derivatives of tetrahydrofolate (vitamin B9) directly involved in or representing sidesteps of the biosynthesis of this vital cofactor is displayed in this pathway. Conversion of 10-formyl-tetrahydrofolate to tetrahydrofolate occurs either directly through hydrolysis or via 5-methyl-tetrahydrofolate in several steps [PMID 7868604, 17645794].
